# Cadherin signaling - Limulus polyphemus (Atlantic horseshoe crab)
KEGG pathway lpol04519
Organism: Limulus polyphemus (Atlantic horseshoe crab) (Eukaryotes > Animals > other Arthropods > Chelicerates)
Derived from the reference map by orthology, which does not show that the pathway is active here.

Interactions and regulation (reference wiring, genes placed by orthology):
- The complex of 106457815 [ABI2]/106469797 [ABI2] + HSPC300 + Hem + Sra-1 activates Arpc4 group (Arpc4, Arpc3A, Arp3, Arp2, Arpc2, 106459989 [ARPC5], 106463775 [ARPC5], 106461774 [ARPC1A_B], 106463140 [ARPC1A_B]).
- Arpc4 group activates 106458028 [ACTB_G1] group (106458028 [ACTB_G1], 106458470 [ACTB_G1], 106458621 [ACTB_G1], 106461112 [ACTB_G1], 106462016 [ACTB_G1], 106463139 [ACTB_G1], 106464742 [ACTB_G1], 106466814 [ACTB_G1], 106472357 [ACTB_G1], 106472359 [ACTB_G1], 106474132 [ACTB_G1], 106476490 [ACTB_G1], 106476934 [ACTB_G1]).
- wg group (wg, 106459647 [WNT16], 106460161 [WNT16], 106475985 [WNT16], 106464173 [WNT4], 106466168 [WNT4], 106468959 [WNT4], 106463083 [WNT2], 106466123 [WNT2], 106467389 [WNT2], 106470377 [WNT2], 106456871 [WNT5], 106458804 [WNT5], 106462720 [WNT5], 106463146 [WNT5], 106467796 [WNT5], 106476166 [WNT5], 106476638 [WNT5], 106474805 [WNT6], 106458808 [WNT7], 106462617 [WNT7], 106462648 [WNT7], 106467795 [WNT7], 106468165 [WNT7], 106469265 [WNT7], 106477296 [WNT7], 106467287 [WNT8], 106465304 [WNT11], 106466231 [WNT11], 106469094 [WNT11], 106474886 [WNT11]) activates the complex of arr + 106458643 [FZD9_10] group (106458643 [FZD9_10], 106463459 [FZD9_10], 106465837 [FZD9_10], 106457868 [FZD5_8], 106460804 [FZD5_8], 106463716 [FZD5_8], 106468225 [FZD5_8], 106469509 [FZD5_8], 106471459 [FZD5_8], 106473723 [FZD5_8], 106473960 [FZD5_8], 106475898 [FZD5_8], 106468784 [FZD1_7], 106469016 [FZD1_7], 106470331 [FZD1_7], 106471967 [FZD1_7], 106472829 [FZD1_7], 106464276 [FZD4], 106475455 [FZD4], 106476868 [FZD4]).
- The complex of arr + 106458643 [FZD9_10] group activates 106459104 [DVL]/106468041 [DVL].
- 106459104 [DVL]/106468041 [DVL] inhibits the complex of 106464934 [GSK3B]/106467272 [GSK3B] + 106461765 [AXIN1]/106463132 [AXIN1]/106475618 [AXIN1].
- 106457988 [CTNND2] group (106457988 [CTNND2], 106459232 [CTNND2], 106461498 [CTNND2], 106461822 [CTNND2]) activates 106466548 [VAV]/106473946 [VAV].
- 106457988 [CTNND2] group inhibits 106457770 [RHOA] group (106457770 [RHOA], 106464141 [RHOA], 106473036 [RHOA], 106474109 [RHOA], 106477462 [RHOA]).
- 106466548 [VAV]/106473946 [VAV] activates Cdc42 and Mtl group (Mtl, 106461111 [RAC1], 106461195 [RAC1], 106462013 [RAC1], 106463138 [RAC1], 106464207 [RAC1], 106464352 [RAC1], 106465873 [RAC1], 106476385 [RAC1]).
- 106457770 [RHOA] group activates 106462038 [ROCK1].
- arm/106461368 [CTNNB1]/106465352 [CTNNB1] indirectly activates arm/106461368 [CTNNB1]/106465352 [CTNNB1].
- arm/106461368 [CTNNB1]/106465352 [CTNNB1] dissociates from 106466305 [CTNNA]/106469295 [CTNNA]/alpha-Cat.
- arm/106461368 [CTNNB1]/106465352 [CTNNB1] activates the complex of 106470972 [LEF1]/106461635 [TCF7L2] + 106463562 [EP300].
- 106464934 [GSK3B]/106467272 [GSK3B] inhibits arm/106461368 [CTNNB1]/106465352 [CTNNB1] by phosphorylation.
- 106461765 [AXIN1]/106463132 [AXIN1]/106475618 [AXIN1] activates the complex of 106464934 [GSK3B]/106467272 [GSK3B] + 106472438 [CSNK1A].
- arm/106461368 [CTNNB1]/106465352 [CTNNB1] binds 106466305 [CTNNA]/106469295 [CTNNA]/alpha-Cat.
- 106466305 [CTNNA]/106469295 [CTNNA]/alpha-Cat binds 106458028 [ACTB_G1] group and Vinc group (Vinc, Actn, 106469432 [ACTN1_4], 106473640 [ACTN1_4]).
- 106466305 [CTNNA]/106469295 [CTNNA]/alpha-Cat activates the complex of 106459733 [WWC1]/106464616 [WWC1] + 106474511 [NF2].
- Vinc group binds 106458028 [ACTB_G1] group.
- 106459733 [WWC1]/106464616 [WWC1] activates mats.
- mats inhibits the complex of 106458890 [TEAD] group (106458890 [TEAD], 106459030 [TEAD], 106460193 [TEAD], 106478562 [TEAD]) + 106457267 [YAP1] group (106457267 [YAP1], 106464392 [YAP1], 106475602 [YAP1], 111087139 [YAP1]) by phosphorylation.
- 106474511 [NF2] activates hpo.
- 106475881 [TAO] activates lic by phosphorylation.
- lic activates p38b by phosphorylation.
- p38b activates 106475881 [TAO].
- Egfr group (Egfr, 106459039 [EGFR], 106459299 [EGFR], 106469386 [EGFR], 106474302 [EGFR]) indirectly activates Ras64B group (Ras64B, 106459001 [RRAS2], 106458762 [MRAS], 106459095 [MRAS], 106470321 [MRAS], 106466527 [KRAS], 106466770 [KRAS], 106473434 [KRAS]).
- Dsor1/106474636 [MAP2K1] activates 106460986 [ERK] group (106460986 [ERK], 106466390 [ERK], 106467168 [ERK], 106467452 [ERK]) by phosphorylation.
- The complex of 106457815 [ABI2]/106469797 [ABI2] + HSPC300 + Hem + Sra-1 activates Arpc4 group.
- 106458028 [ACTB_G1] group indirectly activates 106462407 [GABRR] group (106462407 [GABRR], 106467943 [GABRA], 106475577 [GABRA], 106476750 [GABRA], 106474551 [GABRB], 106476145 [GABRB], 106477275 [GABRB]).
- Sur-8/106462168 [SHOC2] activates Ras64B group.
- Sans/106458193 [USH1G]/106476709 [USH1G] binds Myo31DF group (Myo31DF, ck, 106457708 [MYO1], 106458381 [MYO1], 106459673 [MYO1], 106469249 [MYO1], 106469314 [MYO1], 106465573 [MYO7A]).
- wg group activates the complex of arr + 106458643 [FZD9_10] group.
- The complex of arr + 106458643 [FZD9_10] group indirectly activates arm/106461368 [CTNNB1]/106465352 [CTNNB1].
- arm/106461368 [CTNNB1]/106465352 [CTNNB1] activates the complex of 106470972 [LEF1]/106461635 [TCF7L2] + 106463562 [EP300].
- 106457557 [DCHS1_2]/106474674 [DCHS1_2]/106478575 [DCHS1_2] binds 106461886 [FAT4] group (106461886 [FAT4], 106465589 [FAT4], 106470467 [FAT4], 106471517 [FAT4]).
- 106461886 [FAT4] group binds sdt/106458903 [MPP5].
- stan binds the complex of stan + 106457950 [VANGL]/106458420 [VANGL]/106462052 [VANGL].
- 106458452 [FAT1_3] group (106458452 [FAT1_3], 106460087 [FAT1_3], 106464820 [FAT1_3], 106468096 [FAT1_3], 106468339 [FAT1_3], 106478865 [FAT1_3]) binds Hem group (Hem, Sra-1, HSPC300, 106457815 [ABI2], 106469797 [ABI2]).
- 106456871 [WNT5] group (106456871 [WNT5], 106458804 [WNT5], 106462720 [WNT5], 106463146 [WNT5], 106467796 [WNT5], 106476166 [WNT5], 106476638 [WNT5], 106465304 [WNT11], 106466231 [WNT11], 106469094 [WNT11], 106474886 [WNT11]) activates the complex of stan + 106458643 [FZD9_10] group.
- The complex of stan + 106458643 [FZD9_10] group activates 106459104 [DVL]/106468041 [DVL].
- 106459104 [DVL]/106468041 [DVL] activates DAAM/106457176 [DAAM].
- 106459104 [DVL]/106468041 [DVL] indirectly activates Mtl group.
- DAAM/106457176 [DAAM] dissociates from 106457770 [RHOA] group.
- 106457770 [RHOA] group indirectly activates 106459213 [JNK]/106462829 [JNK]/106465342 [JNK].
- Mtl group indirectly activates 106459213 [JNK]/106462829 [JNK]/106465342 [JNK].

Genes:
- 106457988: catenin delta-2-like isoform X1 [K23491]
- 106459232: LOW QUALITY PROTEIN: catenin delta-2-like [K23491]
- 106461498: armadillo repeat protein deleted in velo-cardio-facial syndrome homolog isoform X1 [K23491]
- 106461822: catenin delta-2-like isoform X1 [K23491]
- 106466548: protein vav-like [K05730]
- 106473946: guanine nucleotide exchange factor VAV2-like [K05730]
- Cdc42 (106462657): cdc42 homolog [K04393]
- 106461111: ras-related C3 botulinum toxin substrate 1 [K04392]
- 106461195: ras-related protein ced-10-like [K04392]
- 106462013: ras-related protein Rac1-like [K04392]
- 106463138: ras-related protein Rac1 [K04392]
- 106464207: ras-related protein ced-10-like [K04392]
- 106464352: ras-related protein Rac1 [K04392]
- 106465873: ras-related protein ced-10-like [K04392]
- 106476385: ras-related C3 botulinum toxin substrate 1-like [K04392]
- Mtl (106478628): ras-related C3 botulinum toxin substrate 1-like [K04392]
- 106457770: ras-like GTP-binding protein Rho1 isoform X2 [K04513]
- 106464141: ras-like GTP-binding protein Rho1 [K04513]
- 106473036: ras-like GTP-binding protein Rho1 [K04513]
- 106474109: ras-like GTP-binding protein RHO [K04513]
- 106477462: ras-like GTP-binding protein Rho1 [K04513]
- 106462038: rho-associated protein kinase 2-like isoform X1 [K04514; EC 2.7.11.39]
- 106461368: catenin beta-like isoform X2 [K02105]
- 106465352: catenin beta-like [K02105]
- arm (106467457): armadillo segment polarity protein-like isoform X1 [K02105]
- 106463083: protein Wnt-2b-A-like [K00182]
- 106466123: protein Wnt-2b-like [K00182]
- 106467389: protein Wnt-1-like [K00182]
- 106470377: protein Wnt-2b-like [K00182]
- 106464173: protein Wnt-2b-like [K00408]
- 106466168: protein Wnt-4-like [K00408]
- 106468959: protein Wnt-4-like [K00408]
- 106456871: protein Wnt-1-like [K00444]
- 106458804: protein Wnt-5b-like [K00444]
- 106462720: protein Wnt-5a-like [K00444]
- 106463146: protein Wnt-5b-like [K00444]
- 106467796: protein Wnt-5b-like [K00444]
- 106476166: protein Wnt-5b-like [K00444]
- 106476638: protein Wnt-5b-like [K00444]
- 106474805: protein wingless-like [K00445]
- 106458808: protein Wnt-7b-like [K00572]
- 106462617: protein Wnt-7b-like [K00572]
- 106462648: protein Wnt-7b-like [K00572]
- 106467795: protein Wnt-7b-like [K00572]
- 106468165: protein Wnt-7a-like [K00572]
- 106469265: protein Wnt-7b-like [K00572]
- 106477296: protein Wnt-7b-like [K00572]
- 106467287: protein Wnt-8b-like [K00714]
- 106465304: protein Wnt-11b-2-like [K01384]
- 106466231: protein Wnt-11b-2-like [K01384]
- 106469094: protein Wnt-11-like [K01384]
- 106474886: protein Wnt-11-like isoform X2 [K01384]
- 106459647: protein Wnt-16-like [K01558]
- 106460161: protein Wnt-16-like [K01558]
- 106475985: protein Wnt-16-like [K01558]
- wg (106472052): protein wingless-like [K03209]
- 106464276: frizzled-4-like [K02354]
- 106475455: frizzled-4-like [K02354]
- 106476868: frizzled-4-like [K02354]
- 106457868: frizzled-5-like [K02375]
- 106460804: frizzled-5-like [K02375]
- 106463716: frizzled-5-like [K02375]
- 106468225: frizzled-5-like [K02375]
- 106469509: frizzled-8-like [K02375]
- 106471459: frizzled-5-like [K02375]
- 106473723: frizzled-8-like [K02375]
- 106473960: frizzled-5-like [K02375]
- 106475898: frizzled-5-like [K02375]
- 106468784: frizzled-2-like [K02432]
- 106469016: frizzled-2-like [K02432]
- 106470331: frizzled-7-A-like [K02432]
- 106471967: frizzled-2-like [K02432]
- 106472829: frizzled-1-like [K02432]
- 106458643: frizzled-9-like [K02842]
- 106463459: frizzled-9-like [K02842]
- 106465837: frizzled-9-like [K02842]
- arr (106458881): low-density lipoprotein receptor-related protein 6-like [K03068]
- 106459104: segment polarity protein dishevelled homolog DVL-3-like isoform X1 [K02353]
- 106468041: segment polarity protein dishevelled homolog DVL-1-like [K02353]
- 106464934: glycogen synthase kinase-3 beta-like isoform X1 [K03083; EC 2.7.11.26]
- 106467272: glycogen synthase kinase-3 beta-like isoform X1 [K03083; EC 2.7.11.26]
- 106461765: axin-1-like [K02157]
- 106463132: axin-1-like isoform X2 [K02157]
- 106475618: axin-1-like [K02157]
- 106461635: protein pangolin, isoforms A/H/I/S-like isoform X3 [K04491]
- 106470972: protein pangolin, isoforms A/H/I/S-like isoform X1 [K04492]
- 106463562: CREB-binding protein-like isoform X1 [K04498; EC 2.3.1.48]
- 106466305: catenin alpha-like isoform X1 [K05691]
- 106469295: catenin alpha-like [K05691]
- alpha-Cat (106470625): catenin alpha-like [K05691]
- 106465276: nuclear factor NF-kappa-B p105 subunit-like isoform X1 [K02580]
- 106459733: protein kibra-like [K16685]
- 106464616: protein kibra-like [K16685]
- 106474511: merlin-like [K16684]
- mats (106463767): MOB kinase activator 1B isoform X1 [K06685]
- hpo (106467930): serine/threonine-protein kinase 3-like [K04412]
- 106457267: transcriptional coactivator YAP1-like [K16687]
- 106464392: transcriptional coactivator YAP1-like isoform X1 [K16687]
- 106475602: transcriptional coactivator YAP1-like isoform X1 [K16687]
- 111087139: transcriptional coactivator YAP1-like isoform X1 [K16687]
- 106458890: transcriptional enhancer factor TEF-1-like isoform X1 [K09448]
- 106459030: transcriptional enhancer factor TEF-1-like isoform X1 [K09448]
- 106460193: transcriptional enhancer factor TEF-1-like [K09448]
- 106478562: transcriptional enhancer factor TEF-1-like [K09448]
- 106458028: actin, clone 403-like [K05692]
- 106458470: actin, cytoplasmic 1 [K05692]
- 106458621: actin, clone 403-like [K05692]
- 106461112: LOW QUALITY PROTEIN: actin-3-like [K05692]
- 106462016: actin-85C-like [K05692]
- 106463139: actin, clone 302-like [K05692]
- 106464742: actin-11 [K05692]
- 106466814: actin, acrosomal process isoform-like [K05692]
- 106472357: actin-3 [K05692]
- 106472359: actin, cytoplasmic 1-like [K05692]
- 106474132: actin-3 [K05692]
- 106476490: actin, cytoplasmic 1-like [K05692]
- 106476934: actin, acrosomal process isoform [K05692]
- Vinc (106461137): vinculin-like isoform X1 [K05700]
- Actn (106462676): alpha-actinin-like [K05699]
- 106469432: alpha-actinin-like [K05699]
- 106473640: alpha-actinin-like isoform X1 [K05699]
- 106459039: epidermal growth factor receptor-like isoform X1 [K04361; EC 2.7.10.1]
- 106459299: epidermal growth factor receptor-like isoform X1 [K04361; EC 2.7.10.1]
- Egfr (106469174): epidermal growth factor receptor-like isoform X1 [K04361; EC 2.7.10.1]
- 106469386: epidermal growth factor receptor-like [K04361; EC 2.7.10.1]
- 106474302: epidermal growth factor receptor-like [K04361; EC 2.7.10.1]
- 106459239: tyrosine kinase receptor Cad96Ca-like isoform X1 [K04362; EC 2.7.10.1]
- 106462282: hepatocyte growth factor receptor-like [K05099; EC 2.7.10.1]
- 106467419: hepatocyte growth factor receptor-like [K05099; EC 2.7.10.1]
- 106466527: GTPase HRas [K07827]
- 106466770: GTPase HRas-like [K07827]
- 106473434: GTPase HRas-like [K07827]
- 106458762: ras-related protein M-Ras-like isoform X1 [K07831]
- 106459095: ras-related protein M-Ras-like [K07831]
- 106470321: ras-related protein M-Ras-like [K07831]
- 106459001: ras-like protein 2 [K07830]
- Ras64B (106476174): ras-like protein 2 [K07830]
- Dsor1 (106468591): dual specificity mitogen-activated protein kinase kinase 1-like [K04368; EC 2.7.12.2]
- 106474636: dual specificity mitogen-activated protein kinase kinase 1-like [K04368; EC 2.7.12.2]
- 106460986: mitogen-activated protein kinase 1-like [K04371; EC 2.7.11.24]
- 106466390: mitogen-activated protein kinase 1-like [K04371; EC 2.7.11.24]
- 106467168: mitogen-activated protein kinase 1-like [K04371; EC 2.7.11.24]
- 106467452: mitogen-activated protein kinase 1-like [K04371; EC 2.7.11.24]
- 106462168: leucine-rich repeat protein soc-2 homolog isoform X1 [K19613]
- Sur-8 (106478049): leucine-rich repeat protein soc-2 homolog [K19613]
- 106459654: 14-3-3 protein zeta-like [K16197]
- 106462130: 14-3-3 protein zeta-like isoform X1 [K16197]
- 106467260: 14-3-3 protein zeta-like [K16197]
- 106471493: 14-3-3 protein zeta [K16197]
- 106473571: 14-3-3 protein zeta-like [K16197]
- 106459542: 14-3-3 protein epsilon-like [K06630]
- 106462550: 14-3-3 protein epsilon [K06630]
- 106462580: 14-3-3 protein epsilon-like [K06630]
- 106462999: 14-3-3 protein epsilon-like [K06630]
- Hem (106470047): membrane-associated protein Hem-like [K05750]
- 106457815: abl interactor 2-like isoform X1 [K05751]
- 106469797: abl interactor 2-like [K05751]
- Sra-1 (106459720): cytoplasmic FMR1-interacting protein-like [K05749]
- HSPC300 (106462481): protein BRICK1-like [K05752]
- Arp2 (106459293): actin-related protein 2 isoform X2 [K17260]
- Arp3 (106458844): actin-related protein 3 [K18584]
- 106461774: actin-related protein 2/3 complex subunit 1A-like [K05757]
- 106463140: actin-related protein 2/3 complex subunit 1A-like [K05757]
- Arpc2 (106473319): actin-related protein 2/3 complex subunit 2-like [K05758]
- Arpc3A (106475550): LOW QUALITY PROTEIN: actin-related protein 2/3 complex subunit 3-like [K05756]
- Arpc4 (106474203): actin-related protein 2/3 complex subunit 4 isoform X1 [K05755]
- 106459989: actin-related protein 2/3 complex subunit 5-like [K05754]
- 106463775: actin-related protein 2/3 complex subunit 5-like isoform X1 [K05754]
- 106459183: LOW QUALITY PROTEIN: focal adhesion kinase 1-like [K05725; EC 2.7.10.2]
- 106472438: casein kinase I isoform X1 [K08957; EC 2.7.11.1]
- 106457004: disintegrin and metalloproteinase domain-containing protein 10-like [K06704; EC 3.4.24.81]
- 106457284: disintegrin and metalloproteinase domain-containing protein 10-like [K06704; EC 3.4.24.81]
- 106466516: disintegrin and metalloproteinase domain-containing protein 10-like isoform X1 [K06704; EC 3.4.24.81]
- 106472701: disintegrin and metalloproteinase domain-containing protein 10-like [K06704; EC 3.4.24.81]
- 106477018: disintegrin and metalloproteinase domain-containing protein 10-like [K06704; EC 3.4.24.81]
- 106461076: presenilin-1-like isoform X1 [K04522; EC 3.4.23.-]
- 106474571: presenilin-1-like [K04522; EC 3.4.23.-]
- 106474808: nicastrin-like [K06171]
- aph-1 (106466603): gamma-secretase subunit Aph-1-like [K06172]
- 106459509: serine/threonine-protein phosphatase alpha-3 isoform-like isoform X1 [K06269; EC 3.1.3.16]
- 106460950: serine/threonine-protein phosphatase PP1-beta catalytic subunit [K06269; EC 3.1.3.16]
- 106461339: serine/threonine-protein phosphatase alpha-2 isoform-like isoform X2 [K06269; EC 3.1.3.16]
- 106465687: serine/threonine-protein phosphatase alpha-2 isoform-like [K06269; EC 3.1.3.16]
- 106465910: serine/threonine-protein phosphatase alpha-3 isoform-like [K06269; EC 3.1.3.16]
- 106466486: serine/threonine-protein phosphatase PP1-beta catalytic subunit-like [K06269; EC 3.1.3.16]
- 106469622: serine/threonine-protein phosphatase PP1-gamma catalytic subunit-like [K06269; EC 3.1.3.16]
- 106470395: serine/threonine-protein phosphatase PP1-gamma catalytic subunit [K06269; EC 3.1.3.16]
- 106472325: serine/threonine-protein phosphatase PP1-2-like isoform X1 [K06269; EC 3.1.3.16]
- 106459087: tyrosine-protein kinase RYK-like [K05128; EC 2.7.10.1]
- 106459593: tyrosine-protein kinase RYK-like isoform X1 [K05128; EC 2.7.10.1]
- 106468154: tyrosine-protein kinase RYK-like isoform X1 [K05128; EC 2.7.10.1]
- 106468970: tyrosine-protein kinase RYK-like [K05128; EC 2.7.10.1]
- 106472168: tyrosine-protein kinase RYK-like isoform X1 [K05128; EC 2.7.10.1]
- 106472959: tyrosine-protein kinase RYK-like [K05128; EC 2.7.10.1]
- 106475881: serine/threonine-protein kinase Tao-like [K04429; EC 2.7.11.1]
- lic (106468869): dual specificity mitogen-activated protein kinase kinase 6-like [K04432; EC 2.7.12.2]
- p38b (106466697): mitogen-activated protein kinase 14B-like isoform X1 [K04441; EC 2.7.11.24]
- 106467943: gamma-aminobutyric acid receptor alpha-like [K05175]
- 106475577: gamma-aminobutyric acid receptor alpha-like [K05175]
- 106476750: gamma-aminobutyric acid receptor alpha-like [K05175]
- 106474551: gamma-aminobutyric acid receptor subunit beta-like [K05181]
- 106476145: gamma-aminobutyric acid receptor subunit beta-like isoform X1 [K05181]
- 106477275: gamma-aminobutyric acid receptor subunit beta-like [K05181]
- 106462407: glycine receptor subunit alphaZ1-like [K05190]
- 106458193: Usher syndrome type-1G protein homolog [K21878]
- Sans (106472505): Usher syndrome type-1G protein homolog [K21878]
- 106476709: Usher syndrome type-1G protein homolog [K21878]
- ck (106457206): myosin-VIIa [K10359]
- 106465573: myosin-VIIa-like [K10359]
- 106457708: unconventional myosin-Ic-like [K10356]
- 106458381: unconventional myosin-Ia-like isoform X1 [K10356]
- 106459673: unconventional myosin-Ic-like [K10356]
- Myo31DF (106463556): unconventional myosin-Id-like [K10356]
- 106469249: unconventional myosin-Ic-like [K10356]
- 106469314: unconventional myosin-Ie-like [K10356]
- 106457701: lipoma HMGIC fusion partner homolog [K23893]
- Tmhs (106463466): lipoma HMGIC fusion partner-like 3 protein [K23893]
- 106465663: lipoma HMGIC fusion partner-like 2 protein [K23893]
- 106466454: lipoma HMGIC fusion partner-like [K23893]
- 106470526: lipoma HMGIC fusion partner-like 2 protein [K23893]
- 106471071: lipoma HMGIC fusion partner-like [K23893]
- 106472049: lipoma HMGIC fusion partner-like 3 protein isoform X2 [K23893]
- 106478198: lipoma HMGIC fusion partner-like 2 protein [K23893]
- 111085840: lipoma HMGIC fusion partner-like [K23893]
- 111085081: uncharacterized protein LOC111085081 [K23907]
- 111088525: transmembrane inner ear expressed protein-like [K23907]
- 106461109: transmembrane channel-like protein 7 isoform X2 [K21988]
- 106467914: LOW QUALITY PROTEIN: transmembrane channel-like protein 5 [K21988]
- Cib2 (106462209): calcium and integrin-binding family member 2-like [K23837]
- 106457557: protein dachsous-like [K16507]
- 106474674: protein dachsous-like [K16507]
- 106478575: protein dachsous-like [K16507]
- 106461886: cadherin-related tumor suppressor-like [K16669]
- 106465589: cadherin-related tumor suppressor-like [K16669]
- 106470467: cadherin-related tumor suppressor-like [K16669]
- 106471517: LOW QUALITY PROTEIN: cadherin-related tumor suppressor-like [K16669]
- 106458903: LOW QUALITY PROTEIN: MAGUK p55 subfamily member 5-A-like [K06091]
- sdt (106463298): MAGUK p55 subfamily member 5-like isoform X3 [K06091]
- 106458452: fat-like cadherin-related tumor suppressor homolog isoform X1 [K16506]
- 106460087: fat-like cadherin-related tumor suppressor homolog [K16506]
- 106464820: fat-like cadherin-related tumor suppressor homolog isoform X1 [K16506]
- 106468096: fat-like cadherin-related tumor suppressor homolog [K16506]
- 106468339: fat-like cadherin-related tumor suppressor homolog [K16506]
- 106478865: fat-like cadherin-related tumor suppressor homolog [K16506]
- stan (106462376): protocadherin-like wing polarity protein stan [K04600]
- 106457950: vang-like protein 2 [K04510]
- 106458420: vang-like protein 2 [K04510]
- 106462052: vang-like protein 2 [K04510]
- 106457176: disheveled-associated activator of morphogenesis 1-like [K04512]
- DAAM (106462789): LOW QUALITY PROTEIN: disheveled-associated activator of morphogenesis 1-like [K04512]
- 106459213: stress-activated protein kinase JNK-like [K04440; EC 2.7.11.24]
- 106462829: stress-activated protein kinase JNK-like isoform X1 [K04440; EC 2.7.11.24]
- 106465342: stress-activated protein kinase JNK-like [K04440; EC 2.7.11.24]
